Gene list: KEGG_CHLOROPHYLL_SYNTHASE
Species: Populus trichocarpa
Database: PlantGSEA
Description: chlorophyll synthase

Genes (2):
- Potri.006G102100
- Potri.016G119400
